LPS lipid A biosynthesis in Actinomadura verrucosospora

Class: Bacterial outer membrane biogenesis. Proteins placed by automatic annotation (unreviewed entries).

Member: UDP-N-acetylglucosamine diphosphorylase (EC 2.7.7.23); glucosamine-1-phosphate N-acetyltransferase (EC 2.3.1.157). Genes: glmU (ACTIVE_3834, A0A7D3VYN1)
  N-acetyl-alpha-D-glucosamine 1-phosphate + UTP + H(+) = UDP-N-acetyl-alpha-D-glucosamine + diphosphate [RHEA:13509]
  alpha-D-glucosamine 1-phosphate + acetyl-CoA = N-acetyl-alpha-D-glucosamine 1-phosphate + CoA + H(+) [RHEA:13725]
